A KEGG organism pathway
Organism: Pseudogemmatithrix spongiicola (Prokaryotes > Bacteria > Gemmatimonadota > Pseudogemmatithrix)
The steps and any description are KEGG's general ones. This genome's genes are matched to them by orthology.
Only part of this genome's gene assignments is listed here.

## Reactions
Crotonoyl-CoA => (S)-3-Hydroxybutanoyl-CoA. (S)-3-Hydroxybutanoyl-CoA <=> Crotonoyl-CoA + H2O (R03026, EC 4.2.1.17). Catalysed by 3-hydroxyacyl-CoA dehydrogenase / enoyl-CoA hydratase / 3-hydroxybutyryl-CoA epimerase: fadJ (Strain318_002678).
(S)-3-Hydroxybutanoyl-CoA <=> Acetoacetyl-CoA. (S)-3-Hydroxybutanoyl-CoA + NAD+ <=> Acetoacetyl-CoA + NADH + H+ (R01975, EC 1.1.1.35). Catalysed by 3-hydroxyacyl-CoA dehydrogenase / enoyl-CoA hydratase / 3-hydroxybutyryl-CoA epimerase: fadJ.
Acetoacetyl-CoA => Acetyl-CoA. 2 Acetyl-CoA <=> CoA + Acetoacetyl-CoA (R00238, EC 2.3.1.9). Catalysed by acetyl-CoA C-acetyltransferase: Strain318_001089.
Enzyme N6-(dihydrolipoyl)lysine => Enzyme N6-(lipoyl)lysine. Enzyme N6-(dihydrolipoyl)lysine + NAD+ <=> Enzyme N6-(lipoyl)lysine + NADH + H+ (R07618, EC 1.8.1.4). Catalysed by dihydrolipoyl dehydrogenase: lpdA (Strain318_000252), lpdA (Strain318_000528).
4-Trimethylammoniobutanal => 4-Trimethylammoniobutanoate. 4-Trimethylammoniobutanal + NAD+ + H2O <=> 4-Trimethylammoniobutanoate + NADH + H+ (R03283, EC 1.2.1.3). Catalysed by aldehyde dehydrogenase (NAD+): Strain318_001290.

This pathway is Lysine degradation - Pseudogemmatithrix spongiicola.
KEGG pathway pspc00310
Class: Metabolism > Amino acid metabolism
